Glycogen biosynthesis in Gemmobacter lutimaris

Class: Glycan biosynthesis. Proteins placed by automatic annotation (unreviewed entries).

Member: glucose-1-phosphate adenylyltransferase (EC 2.7.7.27). Genes: glgC (D2N39_00425, A0A398BX75)
  alpha-D-glucose 1-phosphate + ATP + H(+) = ADP-alpha-D-glucose + diphosphate [RHEA:12120]
Member: starch synthase (EC 2.4.1.21). Genes: glgA (D2N39_00420, A0A398BZN4)
  [(1->4)-alpha-D-glucosyl](n) + ADP-alpha-D-glucose = [(1->4)-alpha-D-glucosyl](n+1) + ADP + H(+) [RHEA:18189]
Other members. Genes: glgB (D2N39_00430, A0A398BSS0)
